Hyaluronan biosynthesis in Homo sapiens

Class: Glycan biosynthesis. Proteins placed by automatic annotation (unreviewed entries).

Member: hyaluronan synthase (EC 2.4.1.212). Genes: B4DN16
  N-acetyl-beta-D-glucosaminyl-(1->4)-[hyaluronan](n) + UDP-alpha-D-glucuronate = [hyaluronan](n+1) + UDP + H(+) [RHEA:12528]
  [hyaluronan](n) + UDP-N-acetyl-alpha-D-glucosamine = N-acetyl-beta-D-glucosaminyl-(1->4)-[hyaluronan](n) + UDP + H(+) [RHEA:20465]
